Pathway: Other glycan degradation - Geothrix sp. PMB-07
KEGG pathway gep00511
Organism: Geothrix sp. PMB-07 (Prokaryotes > Bacteria > Acidobacteriota > Geothrix)
The steps and any description are KEGG's general ones. This genome's genes are matched to them by orthology.
Only part of this genome's gene assignments is listed here.
Class: Metabolism > Glycan biosynthesis and metabolism

Genes:
Q9293_08905: family 20 glycosylhydrolase [K12373; EC 3.2.1.52]
